A KEGG organism pathway
Organism: Halorubrum ruber (Prokaryotes > Archaea > Methanobacteriota > Halorubrum)
Projected from a reference pathway through KEGG orthologs, so not all of it need apply to this organism.

## Genes
  J7656_07435: peptidylprolyl isomerase [K03767; EC 5.2.1.8]
  J7656_03250: DNA-directed RNA polymerase, subunit E'' [K15171]
  J7656_11910: transcription elongation factor Spt5 [K15172]

This pathway is Viral life cycle - HIV-1 - Halorubrum ruber.
KEGG pathway hss03250
Class: Genetic Information Processing > Information processing in viruses
